Riboflavin biosynthesis in Oleidesulfovibrio alaskensis G20

Class: Cofactor biosynthesis. Proteins placed by automatic annotation (unreviewed entries).

Sub-pathway: 2-hydroxy-3-oxobutyl phosphate from D-ribulose 5-phosphate
Step 1 of 1: 3,4-dihydroxy-2-butanone-4-phosphate synthase (EC 4.1.99.12); GTP cyclohydrolase II (EC 3.5.4.25). Genes: ribBA (Dde_2436, Q30YL3)
  D-ribulose 5-phosphate = (2S)-2-hydroxy-3-oxobutyl phosphate + formate + H(+) [RHEA:18457]
  GTP + 4 H2O = 2,5-diamino-6-hydroxy-4-(5-phosphoribosylamino)-pyrimidine + formate + 2 phosphate + 3 H(+) [RHEA:23704]

Sub-pathway: 5-amino-6-(D-ribitylamino)uracil from GTP
Step 2 of 4: diaminohydroxyphosphoribosylaminopyrimidine deaminase (EC 3.5.4.26); 5-amino-6-(5-phosphoribosylamino)uracil reductase (EC 1.1.1.193). Genes: Dde_2434 (Q30YL5)
  2,5-diamino-6-hydroxy-4-(5-phosphoribosylamino)-pyrimidine + H2O + H(+) = 5-amino-6-(5-phospho-D-ribosylamino)uracil + NH4(+) [RHEA:21868]
  5-amino-6-(5-phospho-D-ribitylamino)uracil + NADP(+) = 5-amino-6-(5-phospho-D-ribosylamino)uracil + NADPH + H(+) [RHEA:17845]
